One subsystem of 2003188.3 (emmamglass/ProbioticsAndWomensHealth), a genome-scale metabolic model of Parolsenella catena: 6 reactions and 11 genes.
The model file names no subsystems; reactions are grouped by the subsystem or pathway that their identifiers have in BiGG, VMH, KEGG or MetaCyc, so a group may be only a fragment of its pathway.
Identifiers like dov:DSCO28_33870 are KEGG genes, often of other species, which seem to stand in for this genome's matching genes.

1. Fructose-Bisphosphate Aldolase, Putative, EC 4.1.2.13
   Glycerone-phosphate + Glyceraldehyde3-phosphate ⇌ D-fructose-1,6-bisphosphate  (cytosol)
   Genes: dov:DSCO28_33870 or pcat:Pcatena_02040 or pcat:Pcatena_10340

2. Fructose-1,6-Bisphosphatase, Putative / D-Fructose-1,6-Bisphosphate 1-Phosphohydrolase, Putative / Fbpase, Putative, EC 3.1.3.11
   D-fructose-1,6-bisphosphate + H2O ⇌ D-fructose-6-phosphate + Phosphate  (cytosol)
   Genes: pcat:Pcatena_07050

3. Phosphofructokinase, EC 2.7.1.11
   ATP + D-fructose-6-phosphate ⇌ ADP + H+ + D-fructose-1,6-bisphosphate  (cytosol)
   Genes: pcat:Pcatena_02030 or pcat:Pcatena_03820

4. rxn07849, EC 1.2.99.5
   Formylmethanofuran + H2O ⇌ Methanofuran + Formate  (cytosol)
   Genes: doa:AXF15_11390 or harc:HARCEL1_00445

5. Formate dehydrogenase (NADP+), EC 1.17.1.10, 1.2.1.43
   NADP + Formate → NADPH + CO2  (cytosol)
   Genes: sus:Acid_3510

6. 5,10-methylenetetrahydromethanopterin:glycine hydroxymethyltransferase, EC 2.1.2.-, 2.1.2.1
   H4MPT + L-Serine ⇌ 5,10-Methylenetetrahydromethanopterin + H2O + Glycine  (cytosol)
   Genes: emt:CPZ25_004365 or fnc:HMPREF0946_01282

Subsystem: Methane metabolism